Translation factors in Fretibacterium fastidiosum SGP1

Genome GCF_000210715.1 (Synergistota); 9 of 21 orthologous groups present.

- Pth, Peptidyl-tRNA hydrolase (COG0193; EC 3.1.1.29): SY1_RS00225 (WP_208872455.1, 184 aa)
  an N-acyl-L-alpha-aminoacyl-tRNA + H2O = an N-acyl-L-amino acid + a tRNA + H(+)
- PrfA, Protein chain release factor RF1 (COG0216): SY1_RS07035 (WP_015556616.1, 357 aa)
- Efp, Translation elongation factor P (EF-P)/translation initiation factor 5A (eIF-5A) (COG0231): SY1_RS03545 (WP_015556207.1, 190 aa)
- Tsf, Translation elongation factor EF-Ts (COG0264): SY1_RS03700 (WP_015556228.1, 198 aa)
- InfC, Translation initiation factor IF-3 (COG0290): SY1_RS09980 (WP_243440657.1, 200 aa)
- InfA, Translation initiation factor IF-1 (COG0361): SY1_RS04335 (WP_015556299.1, 76 aa)
- FusA, Translation elongation factor EF-G, a GTPase (COG0480): SY1_RS04470 (WP_208872834.1, 545 aa), SY1_RS11035 (WP_208873808.1, 698 aa)
- InfB, Translation initiation factor IF-2, a GTPase (COG0532): SY1_RS11505 (WP_015557123.1, 686 aa)
- SelB, Selenocysteine-specific translation elongation factor SelB (COG3276): SY1_RS06520 (WP_208873133.1, 638 aa)
Not found in this genome: SUI1 (COG0023), TufA (COG0050), SUI2 (COG1093), GCD2 (COG1184), PrfB (COG1186), eRF1 (COG1503), GCD7 (COG1601), TIF6 (COG1976), EFB1 (COG2092), PrfC (COG4108), TEF1 (COG5256), GCD11 (COG5257)
